Hydrogen sulfide biosynthesis in Sulfuricella denitrificans skB26

Class: Sulfur metabolism. Proteins placed by automatic annotation (unreviewed entries).

Sub-pathway: sulfite from sulfate
Step 1 of 3: sulfate adenylyltransferase (EC 2.7.7.4). Genes: sat (SCD_n01725, S6AAA9)
  sulfate + ATP + H(+) = adenosine 5'-phosphosulfate + diphosphate [RHEA:18133]
Step 2 of 3: adenylyl-sulfate kinase (EC 2.7.1.25). Genes: sat (SCD_n02987, S6AK86)
  adenosine 5'-phosphosulfate + ATP = 3'-phosphoadenylyl sulfate + ADP + H(+) [RHEA:24152]
